Erythritol degradation in Novosphingobium subterraneum

Class: Carbohydrate metabolism. Proteins placed by automatic annotation (unreviewed entries).

Member: L-erythrulose-1-phosphate isomerase (EC 5.3.1.33). Genes: tpiA (NJ75_01119, A0A0B8ZQH6)
  L-erythrulose 1-phosphate = D-erythrulose 4-phosphate [RHEA:49588]
